Clusters of the STRING functional association network
Organism: Streptomyces canus

Mixed, incl. SUF system FeS cluster assembly, SufBD, and DNA binding domain with preference for A/T rich regions: KUN71109.1, KUN71110.1, KUN71111.1, sufC, KUN71114.1, KUN71116.1
Mixed, incl. Bacterial PH domain, and Deoxyribonucleotide catabolic process: KUN73467.1, KUN73590.1, KUN73468.1, KUN73469.1, KUN58942.1
Mixed, incl. DSBA-like thioredoxin domain, and Putative zinc-finger: KUN71186.1, KUN71187.1, KUN71188.1, KUN71190.1, KUN71192.1, KUN71324.1
Mixed, incl. Transition metal ion transport, and Dyp-type peroxidase: KUN74118.1, AQJ46_01155, KUN74214.1, KUN74215.1, KUN74526.1, KUN74734.1, KUN74735.1, KUN73047.1, KUN73048.1, KUN72567.1, KUN72568.1, KUN72569.1, KUN72570.1, KUN72107.1, KUN72108.1, KUN72109.1, KUN72120.1, KUN70883.1, KUN70885.1, KUN70886.1, KUN71250.1, KUN70028.1, KUN69982.1, KUN69983.1, KUN68863.1, KUN69163.1, KUN67879.1, KUN67895.1, KUN67214.1, KUN67473.1, KUN67529.1, KUN65706.1, KUN64864.1, KUN64865.1, KUN64866.1, KUN65136.1, KUN64868.1, KUN64869.1, KUN64870.1, KUN64871.1, KUN65062.1, KUN65063.1, KUN63676.1, KUN63677.1, KUN63338.1, KUN63289.1, KUN62184.1, KUN61641.1, KUN60380.1, KUN60381.1, KUN60382.1, KUN58645.1, KUN58646.1, KUN58314.1, KUN58099.1, AQJ46_49015, KUN56045.1
Mixed, incl. Heavy-metal-associated domain, and Helix_turn_helix, Arsenical Resistance Operon Repressor: KUN74118.1, KUN74526.1, KUN74734.1, KUN74735.1, KUN73047.1, KUN73048.1, KUN72567.1, KUN72568.1, KUN72569.1, KUN72570.1, KUN70883.1, KUN70885.1, KUN70886.1, KUN70028.1, KUN69982.1, KUN69983.1, KUN67879.1, KUN67895.1, KUN67214.1, KUN67473.1, KUN67529.1, KUN65062.1, KUN65063.1, KUN63676.1, KUN63677.1, KUN62184.1, KUN61641.1, KUN60380.1, KUN60381.1, KUN60382.1, KUN58645.1, KUN58646.1, KUN58314.1, KUN58099.1, AQJ46_49015, KUN56045.1
Mixed, incl. Heavy-metal-associated domain, and Cation efflux protein, cytoplasmic domain superfamily: KUN74118.1, KUN73047.1, KUN73048.1, KUN72567.1, KUN72568.1, KUN72569.1, KUN72570.1, KUN70028.1, KUN69982.1, KUN69983.1, KUN67879.1, KUN67895.1, KUN67214.1, KUN67473.1, KUN67529.1, KUN65062.1, KUN65063.1, KUN63676.1, KUN63677.1, KUN62184.1, KUN61641.1, KUN60380.1, KUN60381.1, KUN60382.1, KUN58645.1, KUN58646.1, KUN58314.1, KUN58099.1, AQJ46_49015, KUN56045.1
Mixed, incl. Heavy-metal-associated domain, and Protein of unknown function DUF4389: KUN74118.1, KUN73047.1, KUN73048.1, KUN72567.1, KUN72568.1, KUN72569.1, KUN72570.1, KUN70028.1, KUN69982.1, KUN69983.1, KUN67879.1, KUN67895.1, KUN67214.1, KUN61641.1, KUN60380.1, KUN60381.1, KUN60382.1, KUN58645.1, KUN58646.1, KUN58314.1, KUN58099.1, AQJ46_49015, KUN56045.1
Mixed, incl. Heavy-metal-associated domain, and Sulfuric ester hydrolase activity: KUN73047.1, KUN73048.1, KUN72567.1, KUN72569.1, KUN72570.1, KUN70028.1, KUN69982.1, KUN69983.1, KUN58645.1, KUN58646.1, AQJ46_49015, KUN56045.1
Heavy-metal-associated domain: KUN73047.1, KUN73048.1, KUN72569.1, KUN72570.1, KUN58645.1, KUN58646.1
Protein of unknown function DUF4389, and Cation efflux protein, cytoplasmic domain superfamily: KUN74118.1, KUN67879.1, KUN67895.1, KUN61641.1, KUN58314.1, KUN58099.1
Mixed, incl. Nickel/cobalt transporter, high-affinity, and Cation efflux protein, cytoplasmic domain superfamily: KUN67473.1, KUN67529.1, KUN65062.1, KUN65063.1, KUN62184.1
Mixed, incl. Arsenite transport, and Cation/H+ exchanger, CPA1 family: KUN74526.1, KUN74734.1, KUN74735.1, KUN70883.1, KUN70885.1, KUN70886.1
Mixed, incl. Dyp-type peroxidase, and YcnI-like: AQJ46_01155, KUN74214.1, KUN74215.1, KUN72107.1, KUN72108.1, KUN72109.1, KUN72120.1, KUN71250.1, KUN68863.1, KUN69163.1, KUN65706.1, KUN64864.1, KUN64865.1, KUN64866.1, KUN65136.1, KUN64868.1, KUN64869.1, KUN64870.1, KUN64871.1, KUN63338.1, KUN63289.1
Mixed, incl. YcnI-like, and Response to copper ion: KUN71250.1, KUN68863.1, KUN69163.1, KUN65706.1, KUN64864.1, KUN64865.1, KUN64866.1, KUN65136.1, KUN64868.1, KUN64869.1, KUN64870.1, KUN64871.1
Mixed, incl. CopC domain, and Copper chaperone PCuAC superfamily: KUN65136.1, KUN64868.1, KUN64869.1, KUN64870.1, KUN64871.1
Mixed, incl. Oxidoreductase activity, acting on the CH-NH2 group of donors, NAD or NADP as acceptor, and Proline metabolic process: KUN74388.1, proB, proA, KUN71285.1, KUN70805.1, KUN70818.1, KUN70979.1, gltD, gltD-2, KUN66100.1, KUN64580.1, KUN64581.1, glsA, proC, KUN61667.1, KUN61433.1, KUN61436.1, KUN57999.1, KUN58056.1, KUN58057.1, KUN57812.1
Oxidoreductase activity, acting on the CH-NH2 group of donors, NAD or NADP as acceptor, and Ammonia ligase activity: KUN74388.1, KUN71285.1, KUN70805.1, KUN70818.1, KUN70979.1, gltD, gltD-2, KUN66100.1, glsA, KUN61667.1, KUN61433.1, KUN61436.1, KUN58056.1, KUN58057.1, KUN57812.1
Iron ion transmembrane transport, and Deferrochelatase: KUN72107.1, KUN72108.1, KUN72109.1, KUN63338.1, KUN63289.1
Mixed, incl. Protein of unknown function DUF6479, and ER-bound oxygenase mpaB/mpaB/Rubber oxygenase, catalytic domain: KUN63294.1, KUN63295.1, AQJ46_31630, KUN62807.1, KUN57994.1, KUN57995.1
Mixed, incl. Berberine/berberine-like, and Domain of unknown function DUF2581: KUN73415.1, KUN69987.1, KUN63960.1, KUN63968.1, KUN58926.1, KUN58927.1, KUN58928.1, KUN57897.1, KUN56116.1, KUN56117.1
Berberine/berberine-like, and Oxygen oxidoreductase covalent FAD-binding site: KUN73415.1, KUN69987.1, KUN57897.1, KUN56116.1, KUN56117.1
Glutamine synthetase, beta-Grasp domain, and Peptide catabolic process: KUN71285.1, KUN70805.1, KUN70818.1, KUN61433.1, KUN61436.1
Mixed, incl. PhoD-like superfamily, and Folic acid-containing compound biosynthetic process: KUN73799.1, lysS, KUN72865.1, KUN72890.1, KUN72378.1, KUN72379.1, KUN72380.1, KUN72497.1, KUN72397.1, KUN72398.1, KUN72399.1, AQJ46_13170, KUN72401.1, KUN72402.1, KUN72098.1, KUN70842.1, KUN70843.1, KUN71292.1, KUN70943.1, KUN71132.1, KUN68971.1, KUN68972.1, KUN68973.1, KUN68974.1, KUN67459.1, KUN64974.1, KUN65070.1, folE, KUN62278.1, KUN62279.1, KUN62280.1, KUN62281.1, KUN62282.1, KUN62283.1, KUN62284.1, KUN62285.1, KUN61411.1, KUN59469.1, KUN58651.1, rlmG, KUN58652.1, KUN58653.1, KUN58654.1, KUN51976.1
Mixed, incl. PhoD-like superfamily, and Folic acid-containing compound biosynthetic process: KUN73799.1, lysS, KUN72865.1, KUN72890.1, KUN72378.1, KUN72379.1, KUN72380.1, KUN72398.1, KUN72399.1, AQJ46_13170, KUN72401.1, KUN72402.1, KUN72098.1, KUN70842.1, KUN70843.1, KUN71292.1, KUN70943.1, KUN71132.1, KUN67459.1, KUN64974.1, KUN65070.1, folE, KUN62278.1, KUN62279.1, KUN62280.1, KUN62281.1, KUN62282.1, KUN62283.1, KUN62284.1, KUN62285.1, KUN61411.1, KUN59469.1
Mixed, incl. Phospholipase D, N-terminal, and Folic acid biosynthetic process: KUN73799.1, lysS, KUN72865.1, KUN72890.1, KUN72378.1, KUN72379.1, KUN72380.1, KUN72098.1, KUN70842.1, KUN70843.1, KUN71292.1, KUN70943.1, KUN71132.1, KUN67459.1, KUN65070.1, folE, KUN62278.1, KUN62279.1, KUN62280.1, KUN62281.1, KUN62282.1, KUN62283.1, KUN62284.1, KUN62285.1, KUN59469.1
Mixed, incl. Folic acid biosynthetic process, and Phospholipase D, N-terminal: KUN73799.1, KUN72865.1, KUN72890.1, KUN72098.1, KUN70943.1, KUN71132.1, KUN67459.1, KUN65070.1, folE, KUN62278.1, KUN62279.1, KUN62280.1, KUN62281.1, KUN62282.1, KUN62283.1, KUN62284.1, KUN62285.1, KUN59469.1
Mixed, incl. Folic acid biosynthetic process, and Diol metabolic process: KUN73799.1, KUN72865.1, folE, KUN62278.1, KUN62279.1, KUN62280.1, KUN62281.1, KUN62282.1, KUN62283.1, KUN62284.1, KUN62285.1, KUN59469.1
Folate biosynthesis, and Diol metabolic process: KUN73799.1, folE, KUN62279.1, KUN62280.1, KUN62282.1
Mixed, incl. Transmembrane region of lysyl-tRNA synthetase, and Domain of unknown function (DUF4440): KUN62278.1, KUN62281.1, KUN62283.1, KUN62284.1, KUN62285.1
Phospholipase D, N-terminal: KUN72890.1, KUN72098.1, KUN70943.1, KUN71132.1, KUN67459.1
Mixed, incl. Domain of unknown function DUF1524, and DedA family: KUN72398.1, KUN72399.1, AQJ46_13170, KUN72401.1, KUN72402.1
Mixed, incl. 2-dehydropantoate 2-reductase activity, and 2OG-Fe(II) oxygenase superfamily: KUN72497.1, KUN72397.1, KUN58651.1, rlmG, KUN58652.1, KUN58653.1, KUN58654.1, KUN51976.1
Sulfur metabolism, and NMT1/THI5 like: KUN74239.1, KUN74597.1, KUN73990.1, KUN73735.1, KUN73736.1, KUN73282.1, KUN73283.1, KUN73284.1, KUN73285.1, KUN73286.1, KUN73287.1, KUN73288.1, KUN73390.1, KUN73391.1, KUN72843.1, KUN72844.1, ssuB, KUN72846.1, KUN72847.1, KUN72530.1, KUN72531.1, KUN72532.1, KUN72533.1, KUN72534.1, KUN69321.1, KUN69322.1, KUN69323.1, KUN69002.1, KUN69224.1, KUN69225.1, KUN69226.1, rutA, KUN67229.1, ssuB-2, KUN67231.1, KUN63700.1, KUN63701.1, KUN63702.1, KUN63703.1, ssuB-3, KUN63705.1, KUN63706.1, KUN63707.1, KUN62848.1, KUN62849.1, KUN62850.1, KUN62851.1, KUN62852.1, KUN61744.1, KUN61569.1, KUN61570.1, KUN61571.1, KUN60890.1, KUN60462.1, KUN60433.1, KUN59048.1, KUN59049.1, KUN59050.1, KUN58021.1, KUN57900.1
Sulfur metabolism, and NMT1/THI5 like: KUN74239.1, KUN74597.1, KUN73990.1, KUN73735.1, KUN73736.1, KUN73282.1, KUN73283.1, KUN73284.1, KUN73285.1, KUN73286.1, KUN73287.1, KUN73288.1, KUN73390.1, KUN73391.1, KUN72843.1, KUN72844.1, ssuB, KUN72846.1, KUN72847.1, KUN72530.1, KUN72531.1, KUN72532.1, KUN72533.1, KUN72534.1, KUN69321.1, KUN69322.1, KUN69323.1, KUN69002.1, KUN69224.1, KUN69225.1, KUN69226.1, rutA, KUN67229.1, ssuB-2, KUN67231.1, KUN63700.1, KUN63701.1, KUN63702.1, KUN63703.1, ssuB-3, KUN63705.1, KUN63706.1, KUN63707.1, KUN62848.1, KUN62849.1, KUN62850.1, KUN62851.1, KUN62852.1, KUN61744.1, KUN61569.1, KUN61570.1, KUN61571.1, KUN60890.1, KUN60433.1, KUN57900.1
Sulfur metabolism, and SsuA/THI5-like: KUN74597.1, KUN73990.1, KUN73735.1, KUN73736.1, KUN73390.1, KUN73391.1, KUN72843.1, KUN72844.1, ssuB, KUN72846.1, KUN72847.1, KUN72530.1, KUN72531.1, KUN72532.1, KUN72533.1, KUN72534.1, KUN69321.1, KUN69322.1, KUN69323.1, KUN69002.1, KUN69224.1, KUN69225.1, KUN69226.1, KUN67229.1, ssuB-2, KUN67231.1, KUN63700.1, KUN63701.1, KUN63702.1, KUN63703.1, ssuB-3, KUN63705.1, KUN63706.1, KUN63707.1, KUN62848.1, KUN62849.1, KUN62850.1, KUN62851.1, KUN62852.1, KUN61744.1, KUN61569.1, KUN61570.1, KUN61571.1, KUN60890.1, KUN57900.1
Sulfur metabolism, and NMT1/THI5 like: KUN74597.1, KUN73990.1, KUN73735.1, KUN73736.1, KUN73390.1, KUN73391.1, KUN72843.1, KUN72844.1, ssuB, KUN72846.1, KUN72847.1, KUN69321.1, KUN69322.1, KUN69323.1, KUN69002.1, KUN69224.1, KUN69225.1, KUN69226.1, KUN67229.1, ssuB-2, KUN67231.1, KUN63700.1, KUN63701.1, KUN63702.1, KUN63703.1, ssuB-3, KUN63705.1, KUN63706.1, KUN63707.1, KUN62848.1, KUN62849.1, KUN62850.1, KUN62851.1, KUN62852.1, KUN61744.1, KUN61569.1, KUN61570.1, KUN61571.1, KUN60890.1, KUN57900.1
NMT1/THI5 like, and Sulfur metabolism: KUN74597.1, KUN73990.1, KUN73735.1, KUN73736.1, KUN69321.1, KUN69322.1, KUN69323.1, KUN69002.1, KUN69224.1, KUN69225.1, KUN69226.1, KUN67229.1, ssuB-2, KUN67231.1, KUN61744.1, KUN61569.1, KUN61570.1, KUN61571.1, KUN57900.1
Mixed, incl. NMT1/THI5 like, and Aliphatic sulfonates-binding protein: KUN74597.1, KUN69321.1, KUN69322.1, KUN69323.1, KUN69002.1, KUN67229.1, ssuB-2, KUN67231.1, KUN61744.1, KUN61569.1, KUN61570.1, KUN61571.1
Mixed, incl. Aliphatic sulfonates-binding protein, and NMT1/THI5 like: KUN69321.1, KUN69322.1, KUN69323.1, KUN69002.1, KUN67229.1, ssuB-2, KUN67231.1
Oxidoreductase activity, acting on the CH-NH2 group of donors, NAD or NADP as acceptor: KUN70979.1, gltD, gltD-2, KUN61667.1, KUN58056.1, KUN58057.1
